Ligand: CELSR3
Organism: Gallus gallus

Receptors in cell-cell communication lists:
CELSR3: listed by ConnectomeDB2025; inferred from the human pair; PMID 17618280